A KEGG organism pathway
Organism: Pseudomonas tremae (Prokaryotes > Bacteria > other Gammaproteobacteria > Pseudomonas)
The steps and any description are KEGG's general ones. This genome's genes are matched to them by orthology.

## Genes
- I9H09_05040: alginate O-acetyltransferase complex protein AlgF [K19296]
- I9H09_05045: alginate O-acetyltransferase complex protein AlgJ [K19295]
- I9H09_05050: alginate O-acetyltransferase complex protein AlgI [K19294]
- I9H09_05060: alginate biosynthesis protein AlgX [K19293]
- I9H09_05080: mannuronan synthase [K19291; EC 2.4.1.33]
- alg8 (I9H09_05085): mannuronan synthase [K19290; EC 2.4.1.33]
- cysE (I9H09_05940): serine O-acetyltransferase [K00640; EC 2.3.1.30]
- I9H09_09380: serine O-acetyltransferase [K00640; EC 2.3.1.30]
- I9H09_10175: polysaccharide biosynthesis protein PslI [K21002]
- I9H09_10180: polysaccharide biosynthesis protein PslH [K21001]
- I9H09_10190: polysaccharide biosynthesis protein PslF [K20999]
- I9H09_10210: polysaccharide biosynthesis protein PslA [K20997]
- I9H09_10560: undecaprenyl-phosphate glucose phosphotransferase [K03606; EC 2.7.8.31]
- I9H09_22480: serine O-acetyltransferase [K00640; EC 2.3.1.30]

Name of this pathway: Exopolysaccharide biosynthesis - Pseudomonas tremae
KEGG pathway ptre00543
Class: Metabolism > Glycan biosynthesis and metabolism

Extracellular polysaccharides or exopolysaccharides (EPS) are diverse macromolecules synthesized by microorganisms and secreted into the surrounding environment. Major parts of biofilms for bacterial communities are formed by exopolysaccharides, such as colonic acid, alginate, Psl polysaccharide, poly-N-acetyl-glucosamine and vibrio polysaccharide. Other examples of EPSs include amylovoran and stewartan in plant-pathogenic bacteria, as well as industrially used xanthan.

## Related pathways
- Biofilm formation - Pseudomonas aeruginosa
